Organism: Setaria italica
Source: MapMan bin assignment (PLAZA 5.0)

Amino acid transporter (7):
Seita.5G167000, Seita.6G050500, Seita.9G389000, Seita.9G389100, Seita.3G365700, Seita.1G286600, Seita.9G388900

Cationic amino acid transporter (13):
Seita.1G258200, Seita.1G259600, Seita.3G387500, Seita.3G394800, Seita.4G174400, Seita.5G147500, Seita.7G185900, Seita.7G298300, Seita.8G036600, Seita.9G152700, Seita.9G158500, Seita.9G243900, Seita.9G302400

Gamma-aminobutyric acid transporter (8):
Seita.5G219700, Seita.5G449100, Seita.5G449200, Seita.5G449300, Seita.5G449400, Seita.5G449500, Seita.7G102400, Seita.8G021800

MapMan bin: Solute transport > carrier-mediated transport > APC superfamily > APC family
Identifier: 24.2.3.5
Parent bin: Solute transport > carrier-mediated transport > APC superfamily
Child terms with annotated genes: Solute transport > carrier-mediated transport > APC superfamily > APC family > amino acid transporter (LAT) (7); Solute transport > carrier-mediated transport > APC superfamily > APC family > cationic amino acid transporter (CAT) (13); Solute transport > carrier-mediated transport > APC superfamily > APC family > gamma-aminobutyric acid transporter (GABP) (8)
